Organism: Capronia coronata CBS 617.96. Proteins placed by automatic annotation (unreviewed entries).

Sub-pathway: acetoacetate and fumarate from L-phenylalanine
Step 6 of 6: fumarylacetoacetase (EC 3.7.1.2). Genes: A1O1_06378 (W9YUP8), A1O1_03278 (W9ZK66)
  4-fumarylacetoacetate + H2O = acetoacetate + fumarate + H(+) [RHEA:10244]

Not placed at a step:
Other members. Genes: A1O1_06376 (W9XZN3), A1O1_02196 (W9YML9)

Pathway: L-phenylalanine degradation (amino-acid degradation) in Capronia coronata CBS 617.96.
